Ligand: Os03g0788600
Organism: Oryza sativa Japonica Group

Receptors in cell-cell communication lists:
Os02g0461500: listed by PlantPhoneDB; from orthologs
Os04g0574200: listed by PlantPhoneDB; from orthologs
Os05g0163300: listed by PlantPhoneDB; from orthologs
Os08g0321000: listed by PlantPhoneDB; from orthologs
Os08g0502400: listed by PlantPhoneDB; from orthologs
Os09g0248100: listed by PlantPhoneDB; from orthologs
Os09g0482780: listed by PlantPhoneDB; from orthologs
Q5ZEL6: listed by PlantPhoneDB; from orthologs
Q75IR4: listed by PlantPhoneDB; from orthologs
TULP11 (Tubby-like F-box protein 11): listed by PlantPhoneDB; from orthologs
TULP6 (Tubby-like F-box protein 6): listed by PlantPhoneDB; from orthologs